Organism: Davidia involucrata
Source: MapMan bin assignment (PLAZA 5.0)

Genes assigned to this bin (1):
- Dinv20378

MapMan bin: Protein homeostasis > ubiquitin-proteasome system > N-degron pathways > Ac/N-degron pathway > Doa10 E3 ubiquitin ligase complex > E2 ubiquitin-conjugating component Ubc33/34
Identifier: 19.2.1.1.1.3
Parent bin: Protein homeostasis > ubiquitin-proteasome system > N-degron pathways > Ac/N-degron pathway > Doa10 E3 ubiquitin ligase complex
